Organism: Triticum turgidum

Inferred computationally, by protein orthology, from the curated rice pathway; names of forms and residue numbers follow that pathway's proteins.

Steps, following the curated links (steps without a link are placed after those that make their inputs):

Step 1. NADPH + L-Lys + alpha-ketoglutarate-----> SACN + H2O + NADP+
Equation: 2OG [mitochondrial matrix] + L-Lys [mitochondrial matrix] + NADPH [mitochondrial matrix] -> H2O + NADP+ [mitochondrial matrix] + SACN [mitochondrial matrix]
Catalyst: Homologues of LKR/SDH [mitochondrion], saccharopine dehydrogenase (NADP+, L-lysine-forming) activity (EC 1.5.1.8)
Where:
  2OG = 2-oxoglutarate(2-)
  L-Lys = L-lysinium(1+)
  SACN = L-saccharopinate(1-)
  Homologues of LKR/SDH = any of TRITD6Bv1G201220, TRITD6Av1G205600

Step 2. Saccharopine ---> 2-aminoadipate-6-semialdehyde
Equation: H2O + SACN [plastid] + NAD+ [plastid stroma] -> 2-aminoadipate-6-semialdehyde [plastid] + L-Glu [plastid stroma] + NADH [plastid stroma]
Catalyst: Homologues of SDH [plastid], saccharopine dehydrogenase (NAD+, L-glutamate-forming) activity (EC 1.5.1.9)
Where:
  2-aminoadipate-6-semialdehyde = allysine
  L-Glu = L-glutamate(1-)
  Homologues of SDH = any of TRITD5Bv1G085790, TRITD5Av1G104410

Step 3. 2-aminoadipate-6-semialdehyde + NAD + H2O ---> alpha-aminoadipate + NADH
Equation: H2O + 2-aminoadipate-6-semialdehyde [mitochondrial matrix] + NAD+ [mitochondrial matrix] -> alpha-aminoadipate [mitochondrial matrix] + NADH [mitochondrial matrix]
Catalyst: Homologues of aminoadipate semialdehyde dehydrogenase [mitochondrial matrix], L-aminoadipate-semialdehyde dehydrogenase [NAD(P)+] activity (EC 1.2.1.31)
Where:
  alpha-aminoadipate = 2-aminoadipic acid
  Homologues of aminoadipate semialdehyde dehydrogenase = any of TRITD5Bv1G127960, TRITD0Uv1G043110

Step 4. 2-ketoadipate + lipoamide ---> S-glutaryldihydroliopamide + CO2
Equation: 2-OA + LIPAM -> S-glutaryldihydrolipoamide + CO2
Location: mitochondrial matrix
Catalyst: Homologues of 2-oxoglutarate dehydrogenase E1 component, oxoglutarate dehydrogenase (succinyl-transferring) activity (EC 1.2.4.2)
Where:
  2-OA = 2-oxoadipate(2-)
  LIPAM = lipoamide
  S-glutaryldihydrolipoamide = S(8)-glutaryldihydrolipoamide
  Homologues of 2-oxoglutarate dehydrogenase E1 component = any of TRITD2Av1G018820, TRITD2Bv1G024910
Next: step 5

Step 5. S-glutaryldihydrolipoamide + succinyl-CoA ----> Glutaryl-CoA + S-succinyldihydrolipoamide
Equation: S-glutaryldihydrolipoamide + SUCC-CoA -> S-succinyldihydrolipoamide + GL-CoA
Location: mitochondrial matrix
Catalyst: Homologues of 2-oxoglutarate dehydrogenase E2 component, dihydrolipoyllysine-residue succinyltransferase activity (EC 2.3.1.61)
Where:
  SUCC-CoA = succinyl-CoA(5-)
  S-succinyldihydrolipoamide = S(8)-succinyldihydrolipoamide
  GL-CoA = glutaryl-CoA(5-)
  Homologues of 2-oxoglutarate dehydrogenase E2 component = any of TRITD2Bv1G012710, TRITD2Av1G009320

Members (10): TRITD0Uv1G043110, TRITD2Av1G009320, TRITD2Av1G018820, TRITD2Bv1G012710, TRITD2Bv1G024910, TRITD5Av1G104410, TRITD5Bv1G085790, TRITD5Bv1G127960, TRITD6Av1G205600, TRITD6Bv1G201220

Name of the pathway: Lysine degradation II
Plant Reactome R-TTU-1119365

Parent pathway: Amino acid catabolism